hexaprenyl diphosphate biosynthesis

Organism: Prunus avium
Source: SweetcherryCyc enzyme list, placed on PMN pathways by enzyme name (computationally predicted pathway/genome database)

Reactions in order:
1. (2E,6E)-farnesyl diphosphate + 3 3-methylbut-3-en-1-yl diphosphate => all-trans-hexaprenyl diphosphate + 3 diphosphate (EC 2.5.1.83; TRANS-PENTAPRENYLTRANSFERASE-RXN)
   enzyme: hexaprenyl-diphosphate synthase, encoded by PAV_SC0000095.1_G1540.1.MK

Genes (1): PAV_SC0000095.1_G1540.1.MK

Identifier: HEXPPSYN-PWY
Pathway class: All-trans Polyprenyl Diphosphate Biosynthesis
Linked pathways: (2E,6E)-farnesyl diphosphate -> trans, trans-farnesyl diphosphate biosynthesis -> superpathway of ergosterol biosynthesis I; all-trans-hexaprenyl diphosphate -> ubiquinol-6 biosynthesis from 4-hydroxybenzoate (eukaryotic) -> ubiquinol-6 biosynthesis from 4-aminobenzoate (yeast)
Evidence in the reference record: computational

Summary (from the reference record of this pathway):
In this pathway multiple units of isopentenyl diphosphate (IPP) undergo a series of polymerizations to form a polyisoprenoid chain.

The sequential addition of isoprenyl units to (2E,6E)-farnesyl diphosphate is performed by polyprenyl diphosphate synthase enzymes such as the Escherichia coli enzyme octaprenyl diphosphate synthase.

Additional isoprenoid units are added to a maximal length that is determined by the specific enzyme. Most organisms generate polyprenyl chains of predominantly one length. Once completed, the polyprenyl chain is incorporated into other molecules, such as quinones. The enzyme that attaches the polyprenyl chain to the quinone precursor molecule does not have a preference towards a particular length. Thus, the length of the polyprenyl chain in the mature quinone molecule is determined by the predominant polyprenyl diphosphate synthase enzyme of the organism.

In most organisms there is one type of a predominant quinone, with a specific polyprenyl chain length. However, most organisms also have minor amounts of quinones with a different polyprenyl chain length. Quinones that contain a chain of 6 isoprenyl units are not common in bacteria, although they are quite common in yeast. Among the bacteria whose primary quinone contains a 6-isoprenyl chain are members of the Gram-negative genera Helicobacter pylori [PMID 8674971], Capnocytophaga and Desulfovibrio, as well as some members of the Gram-positive genus Staphylococcus. For a review detailing the polyprenyl chain length distribution in different bacteria, see [PMID 7022156].

In Saccharomyces cerevisiae the initial addition of two isoprenyl units to form (2E,6E)-farnesyl diphosphate is catalyzed by farnesyl diphosphate synthase, encoded by FPP1. An additional unit is added by farnesyltranstransferase (encoded by BTS1), resulting in formation of geranylgeranyl diphosphate. The last enzyme in this pathway is hexaprenyl diphosphate synthase (encoded by COQ1), which adds additional isoprenoid units to a maximal length of 6 units. When yeast COQ1 mutants are complemented with homologs from other organisms, ubiquinone biosynthesis is restored, but the tail lenghth of the quinone depends on the source of the enzyme [PMID 9324242].
